Proline degradation in Psychroflexus torquis ATCC 700755

Genome GCF_000153485.2 (Bacteroidota); 2 of 2 orthologous groups present.

- AdhE, Succinate-semialdehyde dehydrogenase (COG1012; EC 1.2.1.16): P700755_RS00795 (WP_015022849.1, 499 aa), P700755_RS02365 (WP_015023156.1, 525 aa), P700755_RS03695 (WP_015023408.1, 836 aa), P700755_RS08095 (WP_015024206.1, 500 aa), P700755_RS09060 (WP_015024369.1, 517 aa), P700755_RS12410 (WP_015025001.1, 541 aa), P700755_RS13035 (WP_015025123.1, 474 aa), P700755_RS13140 (WP_015025140.1, 527 aa), P700755_RS15540 (WP_015025591.1, 451 aa), P700755_RS16255 (WP_015025720.1, 460 aa)
  (1) succinate semialdehyde + NADP(+) + H2O = succinate + NADPH + 2 H(+). (2) succinate semialdehyde + NAD(+) + H2O = succinate + NADH + 2 H(+)
- PutA, Proline dehydrogenase (COG0506; EC 1.5.5.2): P700755_RS02055 (WP_015023093.1, 397 aa)
  L-proline + a quinone = (S)-1-pyrroline-5-carboxylate + a quinol + H(+)
